dscama
Organism: Danio rerio

Ligands in cell-cell communication lists:
- ntn1a: listed by ConnectomeDB2025; inferred from the human pair; PMID 18585357, 19196994